Clusters of the STRING functional association network
Organism: Escherichia coli O157:H7 str. Sakai
Each line gives the genes, then the name.

ECs0074, ECs0440, ECs0499, ECs1002, ECs1425, ECs2003, ECs2304, ECs2320, ECs2530, ECs2588, ECs2871, ECs3328, ECs3532, ECs3607, ECs3977, ECs3978, ECs4215, ECs4316, ECs4404, ECs4439, ECs4444, ECs4531, ECs4846, ECs5319 -> Mixed, incl. AsmA, and Transcriptional regulator SgrR, N-terminal HTH domain
ECs0074, ECs0440, ECs0499, ECs1002, ECs1425, ECs2530, ECs2588, ECs3328, ECs3532, ECs3607, ECs3977, ECs3978, ECs4215, ECs4316, ECs4439, ECs4444, ECs4846, ECs5319 -> Mixed, incl. Transcriptional regulator SgrR, N-terminal HTH domain, and Acyltransferase 3 domain
ECs0440, ECs0499, ECs1002, ECs1425, ECs2530, ECs2588, ECs3328, ECs3532, ECs3607, ECs4439, ECs4444, ECs5319 -> Mixed, incl. Acyltransferase 3 domain, and Transcriptional regulator SgrR, N-terminal HTH domain
ECs1002, ECs1425, ECs3328, ECs3532, ECs4439, ECs5319 -> Mixed, incl. Acyltransferase family, and Aminoglycoside phosphotransferase
ECs4104, ECs4159, ECs4163, ECs4164, ECs4166, ECs4167, ECs4168, ECs4169, ECs4170, ECs4171, ECs4172, ECs4173, ECs4174, ECs4175, ECs4178, ECs4179, ECs4180, ECs4181, ECs4182, ECs4183, ECs4184, ECs4185, ECs4191, ECs4906 -> rRNA-binding, and Elongation factor EFG, domain V-like
ECs0440, ECs0499, ECs2530, ECs2588, ECs3607, ECs4444 -> Mixed, incl. Transcriptional regulator SgrR, N-terminal HTH domain, and Asp/Glu racemase
ECs2003, ECs2304, ECs2320, ECs2871, ECs4404, ECs4531 -> AsmA, and Protein of unknown function DUF945
ECs4163, ECs4166, ECs4167, ECs4168, ECs4169, ECs4170, ECs4171, ECs4172, ECs4173, ECs4175, ECs4178, ECs4179, ECs4180, ECs4181, ECs4183, ECs4184, ECs4185 -> rRNA-binding
ECs0101, ECs0123, ECs0126, ECs0205, ECs1005, ECs1006, ECs1007, ECs1040, ECs1411, ECs1412, ECs1441, ECs2432, ECs2520, ECs3178, ECs3179, ECs3303, ECs3834, ECs3835, ECs4209, ECs4315, ECs4402, ECs4407, ECs4628, ECs4629, ECs4781, ECs5351 -> Mostly uncharacterized, incl. DNA condensation, and Bacterial-type flagellum-dependent swarming motility
ECs0101, ECs0123, ECs0126, ECs1411, ECs1412, ECs1441, ECs2432, ECs2520, ECs3178, ECs3179, ECs3303, ECs3834, ECs4209, ECs4402, ECs4407, ECs4628, ECs4629 -> Mostly uncharacterized, incl. Bacterial-type flagellum-dependent swarming motility, and Virulence factor BrkB
ECs0101, ECs0123, ECs0126, ECs1441, ECs2432, ECs2520, ECs3303, ECs3834, ECs4209, ECs4407, ECs4628 -> Mostly uncharacterized, incl. Protein of unknown function DUF1375, and Integral membrane protein, YccS/YhfK
ECs0101, ECs0126, ECs3303, ECs3834, ECs4628 -> Mixed, incl. Protein of unknown function DUF1375, and Protein export
ECs4178, ECs4179, ECs4180, ECs4181, ECs4185 -> K Homology domain, type 2, and Ribosomal subunit
ECs1005, ECs1006, ECs1007, ECs1040, ECs4315, ECs5351 -> DNA condensation, and Trp repressor/replication initiator
ECs0266, ECs0267, ECs0728, ECs1481, ECs1482, ECs1486, ECs1845, ECs4687, ECs4688, ECs5113, ECs5194, ECs5195 -> Mostly uncharacterized, incl. Alanine catabolic process, and Lysine decarboxylase activity
ECs0266, ECs0267, ECs0728, ECs1845, ECs5194, ECs5195 -> Mixed, incl. Regulation of carbohydrate catabolic process, and Cellular response to phosphate starvation
ECs0106, ECs0191, ECs0268, ECs0464, ECs0646, ECs0892, ECs1012, ECs1030, ECs1041, ECs1046, ECs1739, ECs1756, ECs1852, ECs1853, ECs1914, ECs1997, ECs1998, ECs1999, ECs2076, ECs2160, ECs2384, ECs2603, ECs2702, ECs2703, ECs3104, ECs3530, ECs3781, ECs4106, ECs4366, ECs4367, ECs4437, ECs4516, ECs4853, ECs4897, ECs5138, ECs5270 -> Mixed, incl. Pore complex, and UspA
ECs0106, ECs0191, ECs0268, ECs0464, ECs0892, ECs1012, ECs1030, ECs1041, ECs1046, ECs1739, ECs1756, ECs1852, ECs1853, ECs1998, ECs1999, ECs2076, ECs2160, ECs2384, ECs2702, ECs2703, ECs3104, ECs3530, ECs3781, ECs4106, ECs4437, ECs4516, ECs4853, ECs4897, ECs5138, ECs5270 -> Mixed, incl. Pore complex, and Division septum assembly
ECs0191, ECs0268, ECs0464, ECs0892, ECs1012, ECs1041, ECs1046, ECs1739, ECs1756, ECs1998, ECs1999, ECs2076, ECs2160, ECs2384, ECs2702, ECs2703, ECs3104, ECs3530, ECs4106, ECs4437, ECs4897, ECs5138, ECs5270 -> Mixed, incl. Pore complex, and Histone-like protein H-NS, N-terminal
ECs0191, ECs1046, ECs1739, ECs1998, ECs1999, ECs2160, ECs2384, ECs2702, ECs2703, ECs3530, ECs4106, ECs5138 -> Mixed, incl. ER-Phagosome pathway, and Histone-like protein H-NS, N-terminal
ECs1739, ECs1998, ECs1999, ECs2384, ECs3530, ECs4106, ECs5138 -> Mixed, incl. Histone-like protein H-NS, N-terminal, and Lipoprotein leucine-zipper
ECs0191, ECs1046, ECs2160, ECs2702, ECs2703 -> Gram-negative porin, and DExx box DNA helicase domain superfamily
ECs0268, ECs0464, ECs0892, ECs1012, ECs1041, ECs1756, ECs2076, ECs3104, ECs4897, ECs5270 -> Porin
ECs0464, ECs1012, ECs1041, ECs3104, ECs4897 -> Porin
ECs0106, ECs1030, ECs3781, ECs4516, ECs4853 -> Division septum assembly
ECs0646, ECs1914, ECs1997, ECs2603, ECs4366, ECs4367 -> UspA
ECs4715, ECs4717, ECs4718, ECs4719, ECs4720, ECs4721, ECs4722, ECs4723, ECs4724, ECs4725, ECs4726, ECs4727, ECs4728 -> Enterobacterial common antigen metabolic process, and Polyketide sugar unit biosynthesis
ECs4717, ECs4719, ECs4720, ECs4721, ECs4722, ECs4723, ECs4724, ECs4728 -> Enterobacterial common antigen metabolic process, and Polyketide sugar unit biosynthesis
ECs4163, ECs4169, ECs4171, ECs4172, ECs4183, ECs4184 -> rRNA-binding
ECs0681, ECs4150, ECs5031, ECs5032, ECs5152 -> Mixed, incl. DUS-like, FMN-binding domain, and Phage shock
ECs0030, ECs0058, ECs0059, ECs0165, ECs0179, ECs0180, ECs0495, ECs0679, ECs0695, ECs0771, ECs0772, ECs0773, ECs0774, ECs0775, ECs0776, ECs0777, ECs0976, ECs1494, ECs1495, ECs1496, ECs1714, ECs3229, ECs3339, ECs3374, ECs3458, ECs3479, ECs3685, ECs4070, ECs4071, ECs4072, ECs4073, ECs4074, ECs4075, ECs4078, ECs4079, ECs4080, ECs4198, ECs5238, ECs5239 -> Mixed, incl. Membrane organization, and Lipoprotein localization
ECs0030, ECs0058, ECs0165, ECs0179, ECs0180, ECs0495, ECs0695, ECs0771, ECs0772, ECs0773, ECs0774, ECs0775, ECs0776, ECs0777, ECs0976, ECs1494, ECs1495, ECs1496, ECs1714, ECs3339, ECs3374, ECs3458, ECs3479, ECs3685, ECs4198 -> Mixed, incl. Localization within membrane, and Peptidyl-prolyl cis-trans isomerase domain superfamily
ECs0058, ECs0165, ECs0179, ECs0180, ECs0495, ECs0771, ECs0772, ECs0773, ECs0774, ECs0775, ECs0776, ECs0777, ECs3339, ECs3374, ECs3458, ECs3479, ECs4198 -> Mixed, incl. Protein insertion into membrane, and Peptidyl-prolyl cis-trans isomerase domain superfamily
ECs0058, ECs0165, ECs0179, ECs0180, ECs0495, ECs3339, ECs3374, ECs3458, ECs3479, ECs4198 -> Protein insertion into membrane, and Trigger factor/SurA domain superfamily
ECs0179, ECs3339, ECs3374, ECs3458, ECs3479 -> Protein insertion into membrane
ECs0771, ECs0772, ECs0773, ECs0775, ECs0776, ECs0777 -> Mixed, incl. Protein trimerization, and Protein domain specific binding
ECs0976, ECs1494, ECs1495, ECs1496, ECs1714 -> Lipoprotein localization
ECs0059, ECs0679, ECs3229, ECs4070, ECs4071, ECs4072, ECs4073, ECs4074, ECs4075, ECs4078, ECs4079, ECs4080, ECs5238, ECs5239 -> Lipid transport, and Permease LptG/LptF-related
ECs4078, ECs4079, ECs4080, ECs5238, ECs5239 -> Permease LptG/LptF-related, and Lipopolysaccharide transport
ECs4070, ECs4071, ECs4072, ECs4073, ECs4074 -> Phospholipid transport
